Organism: Oryza sativa Japonica Group
Source: MapMan bin assignment (MapMan store resource 541)

Genes assigned to this bin (1):
- LOC4340044 (ATP-dependent Clp protease proteolytic subunit-related protein 2, chloroplastic)

MapMan bin: Protein homeostasis > proteolysis > serine-type peptidase activities > mitochondrion Clp-type protease complex > proteolytic component ClpP2
Identifier: 19.4.2.8.1
Parent bin: Protein homeostasis > proteolysis > serine-type peptidase activities > mitochondrion Clp-type protease complex
